MapMan bin: Protein biosynthesis > ribosome biogenesis > small ribosomal subunit (SSU) > SSU processome > pre-40S ribosomal subunit nuclear assembly > UtpA module > assembly factor (UTP10)
Species: Utricularia gibba
Database: MapMan bin assignment (PLAZA 5.0)
Identifier: 17.1.3.2.1.2.2
Parent bin: Protein biosynthesis > ribosome biogenesis > small ribosomal subunit (SSU) > SSU processome > pre-40S ribosomal subunit nuclear assembly > UtpA module

Genes assigned to this bin (1):
- unitig_62.g23920
